D-galactose degradation I (Leloir pathway) in Roseitalea porphyridii
Subsystem of Roseitalea-porphyridii (paromita98/RECONSTRUCTION-OF-GENOME-SCALE-METABOLIC-MODEL), a genome-scale metabolic model of Roseitalea porphyridii. It holds 8 reactions and 3 genes.

- UDP-glucose ⇌ UDP-galactose in the cytosol. UDPglucose 4-epimerase (EC 5.1.3.2), encoded by NZ_CP036532_1_3078305_3079312.
- UDP-N-acetylglucosamine ⇌ UDP-N-acetyl-D-galactosamine in the cytosol. UDP-N-acetyl-D-glucosamine 4-epimerase (EC 5.1.3.7), encoded by NZ_CP036532_1_3078305_3079306.
- Glucose-1-phosphate ⇌ D-glucose-6-phosphate in the cytosol. alpha-D-Glucose 1-phosphate 1,6-phosphomutase (EC 5.4.2.2, 2.7.5.1), no gene assigned.
- Ribose 1-phosphate ⇌ ribose-5-phosphate in the cytosol. D-Ribose 1,5-phosphomutase (EC 5.4.2.7, 2.7.5.6), encoded by NZ_CP036532_1_697046_695862.
- dTDPglucose ⇌ dTDP-galactose in the cytosol. dTDPglucose 4-epimerase (EC 5.1.3.2), encoded by NZ_CP036532_1_3078305_3079312.
- alpha-D-Hexose 1-phosphate ⇌ alpha-D-Hexose 6-phosphate in the cytosol. alpha-D-Hexose 1-phosphate 1,6-phosphomutase (EC 5.4.2.2, 2.7.5.1), no gene assigned.
- Glucose-1-phosphate ⇌ beta-D-Glucose 6-phosphate in the cytosol. alpha-D-glucose 1,6-phosphomutase (EC 5.4.2.2, 2.7.5.1), no gene assigned.
- Ribose 1-phosphate ⇌ alpha-D-Ribose 5-phosphate in the cytosol. D-Ribose 1,5-phosphomutase (EC 5.4.2.7, 2.7.5.6), encoded by NZ_CP036532_1_697046_695862.